Clusters of the STRING functional association network
Organism: Trypanosoma brucei brucei TREU927
Each line gives the genes, then the name.

Tb11.01.8390, Tb11.01.7610, Tb11.01.4310, Tb09.160.5300, Tb927.8.1840 -> Sec7 domain, and trans-Golgi network
Tb11.01.5900, Tb11.01.2420, Tb11.01.1770, Tb11.01.1230, Tb11.02.3710, Tb11.02.2410, Tb11.22.0010, Tb11.50.0006, Tb10.61.1310, Tb10.61.1910, Tb10.61.2530, Tb10.6k15.1180, Tb10.6k15.2500, Tb10.6k15.2930, Tb10.70.0830, Tb10.70.1510, Tb10.70.5460, Tb10.70.7410, Tb09.160.4770, Tb927.8.6680, Tb927.5.3610, Tb927.5.3560, Tb927.3.4000, Tb927.7.4500, Tb927.7.2410, Tb927.7.3180, Tb927.8.7050, Tb927.5.2730, Tb927.5.2740, Tb927.4.610, Tb927.4.760, Tb927.8.1680, Tb927.3.4750, Tb927.3.4740, Tb927.3.4730, Tb927.3.4760, Tb927.3.4720, Tb927.4.2020, Tb927.6.2960, Tb927.6.3500, Tb927.2.5120 -> Mixed, incl. trans-Golgi Network Vesicle Budding, and AP-type membrane coat adaptor complex
Tb11.01.2420, Tb11.01.1230, Tb11.02.2410, Tb11.50.0006, Tb10.61.1910, Tb10.61.2530, Tb10.6k15.1180, Tb10.6k15.2500, Tb10.6k15.2930, Tb10.70.0830, Tb10.70.1510, Tb10.70.7410, Tb09.160.4770, Tb927.8.6680, Tb927.5.3610, Tb927.5.3560, Tb927.3.4000, Tb927.7.4500, Tb927.7.2410, Tb927.7.3180, Tb927.8.7050, Tb927.5.2730, Tb927.4.760, Tb927.8.1680, Tb927.3.4750, Tb927.3.4740, Tb927.3.4730, Tb927.3.4760, Tb927.3.4720, Tb927.4.2020, Tb927.6.2960, Tb927.2.5120 -> Mixed, incl. trans-Golgi Network Vesicle Budding, and Clathrin adaptor complex
Tb11.01.2420, Tb11.01.1230, Tb11.02.2410, Tb11.50.0006, Tb10.61.2530, Tb10.6k15.1180, Tb10.6k15.2500, Tb10.6k15.2930, Tb10.70.0830, Tb10.70.1510, Tb10.70.7410, Tb09.160.4770, Tb927.8.6680, Tb927.5.3610, Tb927.5.3560, Tb927.3.4000, Tb927.7.4500, Tb927.7.3180, Tb927.8.7050, Tb927.5.2730, Tb927.4.760, Tb927.8.1680, Tb927.3.4720, Tb927.4.2020, Tb927.6.2960, Tb927.2.5120 -> trans-Golgi Network Vesicle Budding, and Clathrin adaptor complex
Tb11.01.2420, Tb11.02.2410, Tb11.50.0006, Tb10.61.2530, Tb10.6k15.1180, Tb10.6k15.2500, Tb10.6k15.2930, Tb10.70.0830, Tb09.160.4770, Tb927.8.6680, Tb927.5.3610, Tb927.3.4000, Tb927.7.4500, Tb927.7.3180, Tb927.8.7050, Tb927.5.2730, Tb927.4.760, Tb927.3.4720, Tb927.4.2020, Tb927.6.2960 -> AP-type membrane coat adaptor complex, and Clathrin-coated vesicle
Tb11.01.2420, Tb10.61.2530, Tb10.6k15.1180, Tb10.6k15.2500, Tb10.70.0830, Tb927.8.6680, Tb927.5.3610, Tb927.3.4000, Tb927.7.3180, Tb927.8.7050, Tb927.4.760, Tb927.4.2020, Tb927.6.2960 -> AP-type membrane coat adaptor complex, and Adaptor protein complex, sigma subunit
Tb10.6k15.2500, Tb10.70.0830, Tb927.3.4000, Tb927.7.3180, Tb927.4.760 -> Lysosome Vesicle Biogenesis
Tb927.7.2410, Tb927.3.4750, Tb927.3.4740, Tb927.3.4730, Tb927.3.4760 -> Dynamin, N-terminal, and Aminopeptidase N-type
Tb11.01.5900, Tb11.01.1770, Tb10.70.5460, Tb927.5.2740, Tb927.4.610 -> Retromer complex, and Phox homology
Tb927.6.560, Tb11.01.5060, Tb11.01.3280, Tb11.01.1110, Tb11.02.1460, Tb10.61.1810, Tb10.406.0470, Tb10.6k15.1900, Tb10.6k15.3560, Tb10.6k15.3970, Tb10.70.1010, Tb10.70.7090, Tb10.70.7100, Tb09.211.1750, Tb09.211.0720, TB927.1.2110, TB927.1.2100, TB927.1.1220, Tb927.8.6870, Tb927.7.280, Tb927.8.5240, Tb927.7.3940, Tb927.5.1540, Tb927.8.1310, Tb927.8.4220, Tb927.7.3090, Tb927.8.6450, Tb927.5.1980, Tb927.6.2930, Tb927.4.3080, Tb927.6.1000, Tb927.6.1030, Tb927.6.1020, Tb927.6.1010, Tb927.6.1630, Tb927.6.4680 -> Mixed, incl. MHC class II antigen presentation, and Kelch-type beta propeller
Tb927.6.560, Tb11.01.3280, Tb11.01.1110, Tb10.61.1810, Tb10.406.0470, Tb10.6k15.3560, Tb10.6k15.3970, Tb10.70.1010, Tb09.211.1750, Tb09.211.0720, TB927.1.2110, TB927.1.2100, TB927.1.1220, Tb927.8.6870, Tb927.7.280, Tb927.8.5240, Tb927.7.3940, Tb927.5.1540, Tb927.8.1310, Tb927.8.4220, Tb927.7.3090, Tb927.8.6450, Tb927.5.1980, Tb927.6.2930, Tb927.4.3080, Tb927.6.1000, Tb927.6.1030, Tb927.6.1020, Tb927.6.1010, Tb927.6.1630 -> Mixed, incl. Peptidase C1A, and ADP transport
Tb11.01.3280, Tb10.61.1810, Tb10.406.0470, Tb10.6k15.3970, Tb10.70.1010, Tb09.211.1750, Tb09.211.0720, TB927.1.1220, Tb927.7.280, Tb927.7.3940, Tb927.8.1310, Tb927.8.4220, Tb927.5.1980, Tb927.4.3080, Tb927.6.1630 -> Mixed, incl. ADP transport, and GTP1/OBG, conserved site
Tb10.406.0470, Tb09.211.1750, Tb927.7.3940, Tb927.8.1310, Tb927.6.1630 -> ADP transport, and Mitochondrial phosphate ion transmembrane transport
Tb10.6k15.3970, Tb09.211.0720, TB927.1.1220, Tb927.8.4220, Tb927.4.3080 -> GTP1/OBG, conserved site, and Domain in RING finger and WD repeat containing proteins and DEXDc-like helicases subfamily related to the UBCc domain
Tb927.2.340, Tb11.01.7180, Tb11.01.4300, Tb11.01.4030, Tb11.01.3470, Tb11.01.2830, Tb11.01.0840, Tb11.01.0630, Tb11.55.0005, Tb11.03.0690, Tb10.26.0090, Tb10.26.0900, Tb09.160.0650, Tb09.160.0340, Tb927.7.7400, Tb927.8.7800, Tb927.7.4120, Tb927.4.280, Tb927.7.1980, Tb927.3.3170, Tb927.8.7540, Tb927.7.6280, Tb927.7.730, Tb927.6.160, Tb927.7.4580, Tb927.8.5940, Tb927.7.5300, Tb927.5.1760, Tb927.8.1500, Tb927.3.5310, Tb927.2.1700, Tb927.2.5200, Tb927.2.4050 -> Mostly uncharacterized, incl. Serine-type endopeptidase activity, and Protein of unknown function DUF4586
Tb927.6.560, Tb10.6k15.3560, TB927.1.2110, TB927.1.2100, Tb927.8.6870, Tb927.8.5240, Tb927.5.1540, Tb927.8.6450, Tb927.6.2930, Tb927.6.1000, Tb927.6.1030, Tb927.6.1020, Tb927.6.1010 -> Mixed, incl. Peptidase C1A, and Histidine acid phosphatase active site
Tb927.6.560, Tb927.8.5240, Tb927.8.6450, Tb927.6.1030, Tb927.6.1010 -> Peptidase C1A, and Ion gated channel activity
Tb927.2.340, Tb11.01.7180, Tb11.01.4300, Tb11.01.4030, Tb11.01.3470, Tb11.01.2830, Tb11.01.0840, Tb11.01.0630, Tb11.55.0005, Tb11.03.0690, Tb10.26.0900, Tb09.160.0650, Tb09.160.0340, Tb927.8.7800, Tb927.7.4120, Tb927.4.280, Tb927.7.1980, Tb927.3.3170, Tb927.8.7540, Tb927.7.6280, Tb927.7.730, Tb927.7.4580, Tb927.7.5300, Tb927.5.1760, Tb927.8.1500, Tb927.3.5310, Tb927.2.1700, Tb927.2.4050 -> Mostly uncharacterized, incl. Serine-type endopeptidase activity, and Protein of unknown function DUF4586
Tb927.8.2100, Tb11.01.7410, Tb11.01.5410, Tb11.01.3560, Tb11.01.1190, Tb11.01.0415, Tb11.02.5470, Tb11.02.4910, Tb11.02.3850, Tb11.02.2950, Tb11.02.0820, Tb11.03.0460, Tb10.61.0700, Tb10.61.2840, Tb10.05.0190, Tb10.389.1170, Tb10.389.1180, Tb10.6k15.1520, Tb10.6k15.2060, Tb10.70.2630, Tb10.70.3600, Tb10.70.7480, Tb10.100.0090, TB927.1.3820, TB927.1.2190, TB927.1.1880, Tb927.4.420, Tb927.5.1300, Tb927.5.550, Tb927.7.1470, Tb927.8.2310, Tb927.3.1310, Tb927.3.1320, Tb927.8.830, Tb927.8.3200, Tb927.3.2840, Tb927.4.800, Tb927.4.1080, Tb927.8.1480, Tb927.5.2330, Tb927.6.1570, Tb927.6.5050 -> Amino acids regulate mTORC1, and Regulation of pH
Tb927.8.2100, Tb11.01.3560, Tb11.01.1190, Tb11.01.0415, Tb11.02.5470, Tb11.02.4910, Tb11.02.2950, Tb10.61.2840, Tb10.389.1170, Tb10.389.1180, Tb10.70.3600, Tb10.70.7480, Tb10.100.0090, TB927.1.3820, Tb927.5.1300, Tb927.5.550, Tb927.7.1470, Tb927.8.2310, Tb927.3.2840, Tb927.4.1080, Tb927.6.1570, Tb927.6.5050 -> Insulin receptor recycling, and P-type ATPase, subfamily IIIA
Tb927.8.2100, Tb11.01.3560, Tb11.01.1190, Tb11.01.0415, Tb11.02.5470, Tb11.02.2950, Tb10.61.2840, Tb10.70.3600, Tb10.70.7480, Tb10.100.0090, TB927.1.3820, Tb927.5.1300, Tb927.5.550, Tb927.7.1470, Tb927.8.2310, Tb927.4.1080, Tb927.6.5050 -> Insulin receptor recycling
Tb11.01.3560, Tb11.01.1190, Tb11.01.0415, Tb10.61.2840, Tb10.70.3600, Tb10.70.7480, TB927.1.3820, Tb927.5.1300, Tb927.5.550, Tb927.8.2310, Tb927.4.1080, Tb927.6.5050 -> Proton-transporting V-type ATPase complex
Tb927.2.340, Tb11.01.7180, Tb11.01.4300, Tb11.01.4030, Tb11.01.3470, Tb11.01.2830, Tb11.01.0840, Tb11.01.0630, Tb11.03.0690, Tb10.26.0900, Tb09.160.0650, Tb09.160.0340, Tb927.7.4120, Tb927.4.280, Tb927.7.1980, Tb927.8.7540, Tb927.7.6280, Tb927.7.730, Tb927.7.5300, Tb927.5.1760, Tb927.8.1500, Tb927.2.1700, Tb927.2.4050 -> Mixed, incl. Serine-type endopeptidase activity, and Protein of unknown function DUF4586
Tb11.01.7180, Tb11.01.4300, Tb11.01.4030, Tb11.01.3470, Tb11.01.2830, Tb11.01.0840, Tb11.01.0630, Tb10.26.0900, Tb09.160.0650, Tb09.160.0340, Tb927.7.4120, Tb927.7.1980, Tb927.8.7540, Tb927.7.6280, Tb927.7.730, Tb927.5.1760, Tb927.8.1500, Tb927.2.1700 -> Mixed, incl. Serine-type endopeptidase activity, and Protein of unknown function DUF4586
Tb11.01.7410, Tb11.01.5410, Tb11.02.3850, Tb11.02.0820, Tb11.03.0460, Tb10.61.0700, Tb10.05.0190, Tb10.6k15.1520, Tb10.6k15.2060, Tb10.70.2630, TB927.1.2190, TB927.1.1880, Tb927.4.420, Tb927.3.1310, Tb927.3.1320, Tb927.8.830, Tb927.8.3200, Tb927.4.800, Tb927.5.2330 -> Amino acids regulate mTORC1, and Rapamycin binding domain
Tb11.02.0820, Tb11.03.0460, Tb10.61.0700, Tb10.6k15.1520, Tb10.6k15.2060, TB927.1.2190, Tb927.4.420, Tb927.8.3200, Tb927.4.800, Tb927.5.2330 -> TOR complex, and Rapamycin binding domain
Tb10.61.0700, Tb10.6k15.2060, Tb927.4.420, Tb927.8.3200, Tb927.4.800 -> Rapamycin binding domain, and TORC2 complex
Tb11.01.7410, Tb11.01.5410, TB927.1.1880, Tb927.3.1320, Tb927.8.830 -> Positive regulation of TOR signaling
Tb11.01.4300, Tb11.01.4030, Tb11.01.3470, Tb11.01.0840, Tb11.01.0630, Tb09.160.0650, Tb09.160.0340, Tb927.8.7540, Tb927.7.6280, Tb927.5.1760, Tb927.8.1500, Tb927.2.1700 -> Mixed, incl. Protein of unknown function DUF4586, and Serine-type endopeptidase activity
Tb11.02.4120, Tb11.47.0022, Tb11.03.0475, Tb10.6k15.0480, Tb10.6k15.2510, Tb10.70.2155, Tb10.70.6340, Tb10.70.7760, Tb10.100.0070, Tb927.7.7420, Tb927.7.840, Tb927.3.1380, Tb927.5.3090, Tb927.3.1690, Tb927.3.2880, Tb927.5.1710, Tb927.5.2930, Tb927.4.720, Tb927.3.2180, Tb927.6.590, Tb927.4.3450, Tb927.6.4990, Tb927.2.3610 -> Mixed, incl. ATP biosynthetic process, and Virion
Tb11.02.4120, Tb11.47.0022, Tb11.03.0475, Tb10.6k15.0480, Tb10.6k15.2510, Tb10.70.2155, Tb10.70.6340, Tb10.100.0070, Tb927.7.7420, Tb927.7.840, Tb927.3.1380, Tb927.5.3090, Tb927.3.1690, Tb927.3.2880, Tb927.3.2180, Tb927.4.3450, Tb927.6.4990, Tb927.2.3610 -> Mixed, incl. ATP biosynthetic process
Tb11.02.4120, Tb11.47.0022, Tb11.03.0475, Tb10.6k15.0480, Tb10.6k15.2510, Tb927.7.840, Tb927.5.3090, Tb927.3.1690, Tb927.3.2880, Tb927.3.2180, Tb927.4.3450, Tb927.2.3610 -> Uncharacterized
Tb11.47.0022, Tb11.03.0475, Tb927.7.840, Tb927.3.1690, Tb927.2.3610 -> Uncharacterized
Tb11.01.4300, Tb11.01.0840, Tb09.160.0340, Tb927.8.7540, Tb927.8.1500 -> Serine-type endopeptidase activity, and Peptidase inhibitor activity
Tb10.70.6340, Tb10.100.0070, Tb927.7.7420, Tb927.3.1380, Tb927.6.4990 -> Proton channel activity
Tb10.70.1170, Tb927.8.8260, Tb927.8.8250, Tb927.8.8240, Tb927.8.8230 -> Transmembrane amino acid transporter protein, and Tryptophan/tyrosine permease family
Tb10.6k15.3370, Tb10.100.0050, TB927.1.1330, Tb927.8.5410, Tb927.8.5420, Tb927.8.5450, Tb927.8.5460, Tb927.7.3950, Tb927.8.4740, Tb927.8.4710, Tb927.8.4720, Tb927.8.4700, Tb927.8.7620, Tb927.8.7630, Tb927.8.7650, Tb927.8.8290, Tb927.7.1550, Tb927.8.5480, Tb927.2.2470 -> Amino acid transporter, transmembrane domain, and PAP/25A-associated
Tb927.8.5410, Tb927.8.5420, Tb927.8.5450, Tb927.8.5460, Tb927.8.4740, Tb927.8.4710, Tb927.8.4720, Tb927.8.4700, Tb927.8.7620, Tb927.8.7630, Tb927.8.7650, Tb927.8.8290, Tb927.8.5480 -> Amino acid transporter, transmembrane domain, and Flagellar calcium-binding protein calflagin
Tb927.8.5410, Tb927.8.5420, Tb927.8.5450, Tb927.8.5460, Tb927.8.4700, Tb927.8.5480 -> Mixed, incl. Proton-coupled neutral amino acid transporters, and Flagellar calcium-binding protein calflagin
Tb10.100.0050, TB927.1.1330, Tb927.7.3950, Tb927.7.1550, Tb927.2.2470 -> PAP/25A-associated, and Nucleotidyltransferase superfamily
